# Fructose and mannose metabolism - Rathayibacter oskolensis
KEGG pathway roe00051
Organism: Rathayibacter oskolensis (Prokaryotes > Bacteria > Actinomycetota > Rathayibacter)
Genes are placed on KEGG's reference pathway by orthology. The organism may not use every step.
Class: Metabolism > Carbohydrate metabolism

Reactions
GDP-mannose => GDP-4-dehydro-6-deoxy-D-mannose. GDP-mannose <=> GDP-4-dehydro-6-deoxy-D-mannose + H2O (R00888, EC 4.2.1.47). Catalysed by GDPmannose 4,6-dehydratase: Q0F99_01135.
D-Fructose => D-Fructose 6-phosphate. ATP + D-Fructose <=> ADP + D-Fructose 6-phosphate (R00760, EC 2.7.1.4). Catalysed by fructokinase: Q0F99_01820, Q0F99_09655.
D-Fructose 1,6-bisphosphate => D-Fructose 6-phosphate. D-Fructose 1,6-bisphosphate + H2O <=> D-Fructose 6-phosphate + Orthophosphate (R00762, EC 3.1.3.11). Catalysed by fructose-1,6-bisphosphatase II: glpX (Q0F99_00615), Q0F99_12675.
D-Fructose 1,6-bisphosphate <=> D-Glyceraldehyde 3-phosphate. D-Fructose 1,6-bisphosphate <=> Glycerone phosphate + D-Glyceraldehyde 3-phosphate (R01068, EC 4.1.2.13). Catalysed by fructose-bisphosphate aldolase, class II: fbaA (Q0F99_00620).
D-Glyceraldehyde 3-phosphate <=> Glycerone phosphate (R01015, EC 5.3.1.1). Catalysed by triosephosphate isomerase (TIM): tpiA (Q0F99_17415).
D-Fructose 1-phosphate <=> Glycerone phosphate + D-Glyceraldehyde (R02568, EC 4.1.2.13). Catalysed by fructose-bisphosphate aldolase, class II: fbaA.
D-Fructose 1-phosphate => D-Fructose 1,6-bisphosphate. ATP + D-Fructose 1-phosphate <=> ADP + D-Fructose 1,6-bisphosphate (R13203, EC 2.7.1.56). Catalysed by 1-phosphofructokinase: Q0F99_01490, Q0F99_01495.
D-Fructose => D-Fructose 1-phosphate. Protein N(pi)-phospho-L-histidine + D-Fructose <=> Protein histidine + D-Fructose 1-phosphate (R03232, EC 2.7.1.202). Catalysed by fructose PTS system EIIBC or EIIC component: Q0F99_01505.
L-Rhamnose <=> L-Rhamnulose (R02437, EC 5.3.1.14). Catalysed by L-rhamnose isomerase / sugar isomerase: rhaI (Q0F99_10655).
alpha-D-Glucose <=> D-Fructose (R00878, EC 5.3.1.5). Catalysed by xylose isomerase: xylA (Q0F99_13445).
D-Sorbitol => alpha-D-Glucose. D-Sorbitol + Oxygen <=> alpha-D-Glucose + Hydrogen peroxide (R11620, EC 1.1.3.41). Catalysed by alditol oxidase: Q0F99_09875.
D-Allose 6-phosphate <=> D-Allulose 6-phosphate (R09030, EC 5.3.1.6). Catalysed by ribose 5-phosphate isomerase B: Q0F99_09580, Q0F99_16100, Q0F99_18600.
L-Fucose => L-Fucono-1,5-lactone. L-Fucose + NAD+ <=> L-Fucono-1,5-lactone + NADH + H+ (R08926, EC 1.1.1.122). Catalysed by D-threo-aldose 1-dehydrogenase: Q0F99_04340, Q0F99_06480, Q0F99_14955.
L-Fucono-1,5-lactone => L-Fuconate. L-Fucono-1,5-lactone + H2O <=> L-Fuconate (R10689, EC 3.1.1.120). Catalysed by L-fucono-1,5-lactonase: Q0F99_04330.
D-Mannitol 1-phosphate <=> Mannitol. D-Mannitol 1-phosphate + H2O <=> Mannitol + Orthophosphate (R02167, EC 3.1.3.22). Catalysed by mannitol-1-/sugar-/sorbitol-6-phosphatase: Q0F99_03770.
